N-acetylneuraminate metabolism in Croceivirga radicis

Class: Amino-sugar metabolism. Proteins placed by automatic annotation (unreviewed entries).

Member: N-acylneuraminate cytidylyltransferase (EC 2.7.7.43). Genes: BUL40_11640 (A0A1V6LQF3)
  an N-acylneuraminate + CTP = a CMP-N-acyl-beta-neuraminate + diphosphate [RHEA:11344]
